4-aminobutanoate degradation in Pseudocercospora musae

Class: Amino-acid degradation. Proteins placed by automatic annotation (unreviewed entries).

Member: succinate-semialdehyde dehydrogenase (NAD(+)) (EC 1.2.1.24); succinate-semialdehyde dehydrogenase [NAD(P)(+)] (EC 1.2.1.16); succinate-semialdehyde dehydrogenase (NADP(+)) (EC 1.2.1.79). Genes: AC579_3782 (A0A139IP49)
  succinate semialdehyde + NAD(+) + H2O = succinate + NADH + 2 H(+) [RHEA:13217]
  succinate semialdehyde + NADP(+) + H2O = succinate + NADPH + 2 H(+) [RHEA:13213]
